# RNA biosynthesis > organelle machinery > transcriptional regulation > basal transcription factor (Sigma)

Organism: Medicago truncatula
Source: MapMan bin assignment (PLAZA 5.0)

Genes assigned to this bin (8):
Medtr1g063850, Medtr7g101840, Medtr3g033150, Medtr0172s0030, Medtr3g118290, Medtr3g033420, Medtr3g090900, Medtr1g007370

Identifier: 15.6.2.1
Parent bin: RNA biosynthesis > organelle machinery > transcriptional regulation
